Mismatch repair - Catellatospora sp. IY07-71
KEGG pathway cati03430
Organism: Catellatospora sp. IY07-71 (Prokaryotes > Bacteria > Actinomycetota > Catellatospora)
Genes are placed on KEGG's reference pathway by orthology. The organism may not use every step.
Class: Genetic Information Processing > Replication and repair

DNA mismatch repair (MMR) is a highly conserved biological pathway that plays a key role in maintaining genomic stability. MMR corrects DNA mismatches generated during DNA replication, thereby preventing mutations from becoming permanent in dividing cells. MMR also suppresses homologous recombination and was recently shown to play a role in DNA damage signaling. Defects in MMR are associated with genome-wide instability, predisposition to certain types of cancer including HNPCC, resistance to certain chemotherapeutic agents, and abnormalities in meiosis and sterility in mammalian systems. The Escherichia coli MMR pathway has been extensively studied and is well characterized. In E. coli, the mismatch-activated MutS-MutL-ATP complex licenses MutH to incise the nearest unmethylated GATC sequence. UvrD and an exonuclease generate a gap. This gap is filled by pol III and DNA ligase. The GATC sites are then methylated by Dam. Several human MMR proteins have been identified based on their homology to E. coli MMR proteins. These include human homologs of MutS and MutL. Although E. coli MutS and MutL proteins are homodimers, human MutS and MutL homologs are heterodimers. The role of hemimethylated dGATC sites as a signal for strand discrimination is not conserved from E. coli to human. Human MMR is presumed to be nick-directed in vivo, and is thought to discriminate daughter and template strands using a strand-specific nick.

## Genes
CS0771_06060: DNA helicase [K03657; EC 5.6.2.4]
CS0771_19750: ATP-dependent DNA helicase [K03657; EC 5.6.2.4]
CS0771_19850: DNA helicase [K03657; EC 5.6.2.4]
xseA (CS0771_19170): exodeoxyribonuclease 7 large subunit [K03601; EC 3.1.11.6]
CS0771_19160: hypothetical protein [K03602; EC 3.1.11.6]
CS0771_01580: hypothetical protein [K03111]
ssb (CS0771_13400): single-stranded DNA-binding protein [K03111]
dnaE1 (CS0771_73450): DNA-directed DNA polymerase [K02337; EC 2.7.7.7]
dnaN_1 (CS0771_12980): DNA polymerase III subunit beta [K02338; EC 2.7.7.7]
dnaN_2 (CS0771_35490): DNA polymerase III subunit beta [K02338; EC 2.7.7.7]
dnaX (CS0771_11250): DNA polymerase III subunit gamma and tau [K02343; EC 2.7.7.7]
holA (CS0771_00560): hypothetical protein [K02340; EC 2.7.7.7]
holB (CS0771_16790): DNA polymerase III subunit delta' [K02341; EC 2.7.7.7]
CS0771_42410: hypothetical protein [K02342; EC 2.7.7.7]
dnaQ (CS0771_74410): DNA polymerase III subunit epsilon [K02342; EC 2.7.7.7]
ligA (CS0771_22420): DNA ligase [K01972; EC 6.5.1.2]
CS0771_06430: hypothetical protein [K06223; EC 2.1.1.72]
